Organism: Trifolium pratense

Inferred computationally, by protein orthology, from the curated rice pathway; names of forms and residue numbers follow that pathway's proteins.

Steps, following the curated links (steps without a link are placed after those that make their inputs):

Step 1. Tryptophan aminotransferase
Inputs: 2OG + L-Trp
Outputs: L-Glu + indole-3-pyruvate
Takes place in: cytosol
Catalyst: Homologues of Tryptophan aminotransferase (LOC_OS05G07720.1), L-tryptophan:2-oxoglutarate transaminase activity (EC 2.6.1.27)
Where:
  2OG = 2-oxoglutarate(2-)
  L-Trp = L-tryptophan zwitterion
  L-Glu = L-glutamate(1-)
  indole-3-pyruvate = 3-(indol-3-yl)pyruvic acid
  Homologues of Tryptophan aminotransferase (LOC_OS05G07720.1) = any of Tp57577_TGAC_v2_gene38787, Tp57577_TGAC_v2_gene17780, Tp57577_TGAC_v2_gene37452
Leads to: step 2

Step 2. Indole-3-pyruvate decarboxylase
Inputs: indole-3-pyruvate
Outputs: CO2 + indole acetaldehyde
Takes place in: cytosol
Catalyst: Indole-3-pyruvic acid decarboxylase, indolepyruvate decarboxylase activity (EC 4.1.1.74)
Where:
  indole acetaldehyde = indol-3-ylacetaldehyde
  Indole-3-pyruvic acid decarboxylase = any of Homologues of Indole-3-pyruvic acid decarboxylase (LOC_OS07G49250.1), Homologues of tartronate-semialdehyde synthase
  Homologues of Indole-3-pyruvic acid decarboxylase (LOC_OS07G49250.1) = any of Tp57577_TGAC_v2_gene34798, Tp57577_TGAC_v2_gene29445, LOC123910579, Tp57577_TGAC_v2_gene14293, Tp57577_TGAC_v2_gene35442, LOC123889109
  Homologues of tartronate-semialdehyde synthase = any of Tp57577_TGAC_v2_gene34798, Tp57577_TGAC_v2_gene29445, LOC123910579, Tp57577_TGAC_v2_gene14293, Tp57577_TGAC_v2_gene35442, LOC123889109
Leads to: step 9

Step 3. indole-3-pyruvate+O2+NADPH+H+->indole-3-acetate+CO2+NADP++H2O
Inputs: indole-3-pyruvate + O2 + NADPH + H+
Outputs: IAA + CO2 + NADP+ + H2O
Takes place in: cytosol
Where:
  IAA = indole-3-acetic acid

Step 4. L-tryptophan+NADPH+O2->indole-3-acetaldoxime+CO2+NADP++H2O
Inputs: L-Trp + NADPH + H+ + O2
Outputs: indole-3-acetaldoxime + CO2 + NADP+ + H2O
Takes place in: cytosol
Catalyst: Homologues of Tryptophan monooxygenase (LOC_OS04G08828.1), tryptophan N-monooxygenase activity (EC 1.14.14.156)
Where:
  indole-3-acetaldoxime = indol-3-ylacetaldehyde oxime
  Homologues of Tryptophan monooxygenase (LOC_OS04G08828.1) = any of Tp57577_TGAC_v2_gene35842, Tp57577_TGAC_v2_gene35836
Leads to: step 5, step 9

Step 5. indole-3-acetaldoxime->indole-3-acetonitrile+H2O
Inputs: indole-3-acetaldoxime
Outputs: indole-3-acetonitrile + H2O
Takes place in: cytosol
Catalyst: Homologues of Indole-3-acetaldoxime dehydratase (LOC_OS01G12750.1), indoleacetaldoxime dehydratase activity (EC 4.8.1.3)
Where:
  Homologues of Indole-3-acetaldoxime dehydratase (LOC_OS01G12750.1) = any of Tp57577_TGAC_v2_gene35607, Tp57577_TGAC_v2_gene2723, LOC123884253, LOC123884254
Leads to: step 6

Step 6. indole-3-acetonitrile+H2O->ammonia+indole-3-acetate
Inputs: indole-3-acetonitrile + H2O
Outputs: NH3 + IAA
Takes place in: cytosol
Catalyst: LOC123924730, nitrilase activity (EC 3.5.5.1)

Step 7. Aromatic-L-amino-acid decarboxylase
Inputs: L-Trp
Outputs: CO2 + tryptamine
Takes place in: cytosol
Catalyst: Tryptophan decarboxylase, aromatic-L-amino-acid decarboxylase activity (EC 4.1.1.28)
Where:
  Tryptophan decarboxylase = any of Tp57577_TGAC_v2_gene26541, Tp57577_TGAC_v2_gene20080
Leads to: step 8, step 10
Leads on, in another pathway, to: Strictosidine synthase

Step 8. tryptamine+H2O+O2->ammonia+indole acetaldehyde+H2O2
Inputs: tryptamine + H2O + O2
Outputs: NH3 + indole acetaldehyde + H2O2
Takes place in: cytosol
Catalyst: Homologues of Amine oxidase, primary methylamine oxidase activity (EC 1.4.3.21)
Where:
  Homologues of Amine oxidase = any of Tp57577_TGAC_v2_gene14900, Tp57577_TGAC_v2_gene29657, Tp57577_TGAC_v2_gene18410
Leads to: step 9

Step 9. Indole-3-acetaldehyde oxidase
Inputs: indole acetaldehyde + O2 + H2O
Outputs: IAA + H2O2
Takes place in: cytosol
Catalyst: Homologues of Indole-3-acetaldehyde oxidase (LOC_OS07G18120.1), indole-3-acetaldehyde oxidase activity (EC 1.2.3.7)
Where:
  Homologues of Indole-3-acetaldehyde oxidase (LOC_OS07G18120.1) = any of Tp57577_TGAC_v2_gene25619, Tp57577_TGAC_v2_gene29901, Tp57577_TGAC_v2_gene29902

Step 10. tryptamine+O2+NADPH->N-hydroxyl-tryptamine+H2O+NADP+
Inputs: tryptamine + O2 + NADPH + H+
Outputs: N-hydroxyl-tryptamine + H2O + NADP+
Takes place in: cytosol
Catalyst: YUCCA like, oxidoreductase activity, acting on paired donors, with incorporation or reduction of molecular oxygen, NAD(P)H as one donor, and incorporation of one atom of oxygen (EC 1.14.13)
Where:
  YUCCA like = any of LOC123914905, Homologues of flavin monooxygenase (LOC_OS01G53200.1)
  Homologues of flavin monooxygenase (LOC_OS01G53200.1) = any of LOC123899121, LOC123905407, Tp57577_TGAC_v2_gene13715

Genes (28): LOC123884253, LOC123884254, LOC123889109, LOC123899121, LOC123905407, LOC123910579, LOC123914905, LOC123924730, Tp57577_TGAC_v2_gene13715, Tp57577_TGAC_v2_gene14293, Tp57577_TGAC_v2_gene14900, Tp57577_TGAC_v2_gene17780, Tp57577_TGAC_v2_gene18410, Tp57577_TGAC_v2_gene20080, Tp57577_TGAC_v2_gene25619, Tp57577_TGAC_v2_gene26541, Tp57577_TGAC_v2_gene2723, Tp57577_TGAC_v2_gene29445, Tp57577_TGAC_v2_gene29657, Tp57577_TGAC_v2_gene29901, Tp57577_TGAC_v2_gene29902, Tp57577_TGAC_v2_gene34798, Tp57577_TGAC_v2_gene35442, Tp57577_TGAC_v2_gene35607, Tp57577_TGAC_v2_gene35836, Tp57577_TGAC_v2_gene35842, Tp57577_TGAC_v2_gene37452, Tp57577_TGAC_v2_gene38787

Name of the pathway: IAA biosynthesis I
Plant Reactome R-TPR-1119486; GO: obsolete indoleacetic acid biosynthetic process via tryptophan (GO:0009848)

Parent pathway: Hormone signaling, transport, and metabolism